Bacillus amyloliquefaciens GXU-1

Carbohydrate-active enzymes of this genome, by CAZy family (locus or protein name [GenBank protein]).
Taxonomy ID: 1390
Lineage: cellular organisms; Bacteria; Bacillati; Bacillota; Bacilli; Caryophanales; Bacillaceae; Bacillus; Bacillus subtilis group; group; Bacillus amyloliquefaciens
Glycoside Hydrolases (GH) in 40 proteins; GlycosylTransferases (GT) in 42 proteins; Polysaccharide Lyases (PL) in 3 proteins; Carbohydrate Esterases (CE) in 8 proteins; Auxiliary Activitys (AA) in 1 proteins; Carbohydrate-Binding Modules (CBM) in 17 proteins

GH1
  I3J23_00100 [QSZ44955.1]
  I3J23_11525 (fragment) [QSZ43421.1]
  I3J23_15860 (LacG) [QSZ44205.1]
  I3J23_08745 [QSZ46568.1]
GH3
  I3J23_10860 [QSZ43298.1]
GH4
  I3J23_08675 [QSZ46554.1]
  I3J23_13940 [QSZ43860.1]
  I3J23_04445 [QSZ45775.1]
GH5+CBM3
  I3J23_18860 [QSZ44784.1]
GH11
  I3J23_07735 (XynA) [QSZ46373.1]
GH13
  I3J23_04995 [QSZ46870.1]
  I3J23_13760 (TreC) [QSZ43825.1]
  I3J23_11295 [QSZ43377.1]
GH13+CBM26
  I3J23_11385 [QSZ43395.1]
GH16
  I3J23_08890 [QSZ46595.1]
GH23
  I3J23_15600 [QSZ44157.1]
  I3J23_19495 [QSZ44907.1]
GH26
  I3J23_08760 [QSZ46571.1]
GH30
  I3J23_00095 [QSZ44954.1]
  I3J23_18880 [QSZ44788.1]
GH32
  I3J23_09565 [QSZ46717.1]
  I3J23_06735 [QSZ46178.1]
  I3J23_08445 [QSZ46512.1]
GH43
  I3J23_03805 [QSZ45652.1]
  I3J23_08995 [QSZ46612.1]
GH43+CBM6
  I3J23_18885 [QSZ44789.1]
GH43+CBM91
  I3J23_18520 [QSZ44721.1]
GH46
  I3J23_05695 [QSZ45982.1]
GH51
  I3J23_03655 [QSZ45624.1]
  I3J23_03760 [QSZ45644.1]
GH53
  I3J23_15830 [QSZ44199.1]
GH68
  I3J23_09560 [QSZ46716.1]
GH73
  I3J23_07310 [QSZ46290.1]
  I3J23_19110 [QSZ44834.1]
  I3J23_00650 [QSZ45051.1]
  I3J23_04895 [QSZ45838.1]
GH126
  I3J23_11965 [QSZ43506.1]
GH171
  I3J23_10855 [QSZ43297.1]
GT1
  I3J23_00005 [QSZ44936.1]
  I3J23_12755 [QSZ43637.1]
  I3J23_15925 [QSZ44217.1]
GT2
  I3J23_13530 [QSZ43782.1]
  I3J23_11980 [QSZ43509.1]
  I3J23_14100 [QSZ43891.1]
  I3J23_08385 [QSZ46500.1]
  I3J23_06625 [QSZ46160.1]
  I3J23_16390 [QSZ44304.1]
  I3J23_06600 [QSZ46155.1]
  I3J23_16255 [QSZ44279.1]
  I3J23_00225 [QSZ44976.1]
  I3J23_07335 [QSZ46295.1]
  I3J23_06610 [QSZ46157.1]
  I3J23_07210 [QSZ46270.1]
  I3J23_13565 [QSZ43789.1]
  I3J23_07290 [QSZ46286.1]
  I3J23_08415 [QSZ46506.1]
GT4
  I3J23_06620 [QSZ46159.1]
  I3J23_07230 [QSZ46274.1]
  I3J23_01065 (BshA) [QSZ45128.1]
  I3J23_00615 [QSZ45044.1]
  I3J23_09490 [QSZ46702.1]
  I3J23_07205 [QSZ46269.1]
  I3J23_09505 [QSZ46705.1]
  I3J23_06630 [QSZ46161.1]
GT8
  I3J23_08630 [QSZ46546.1]
GT26
  I3J23_07300 [QSZ46288.1]
GT28
  I3J23_17400 (MurG) [QSZ44500.1]
  I3J23_00485 [QSZ45021.1]
GT51
  I3J23_08145 [QSZ46453.1]
  I3J23_05115 [QSZ45875.1]
  I3J23_14960 [QSZ44036.1]
  I3J23_00995 [QSZ45114.1]
GT119
  I3J23_08480 [QSZ46519.1]
  I3J23_17395 (SpovE) [QSZ44499.1]
  I3J23_07690 (FtsW) [QSZ46364.1]
  I3J23_17210 [QSZ44463.1]
GT122
  I3J23_06615 [QSZ46158.1]
GTnc
  I3J23_13525 [QSZ43781.1]
  I3J23_08355 [QSZ46494.1]
  I3J23_13535 [QSZ43783.1]
PL1
  I3J23_13615 [QSZ43798.1]
  I3J23_08970 [QSZ46607.1]
PL9
  I3J23_07055 [QSZ46239.1]
CE4
  I3J23_13865 (PdaA) [QSZ43846.1]
  I3J23_14725 [QSZ43992.1]
  I3J23_02790 [QSZ45462.1]
  I3J23_10740 (PdaB) [QSZ43287.1]
  I3J23_18130 [QSZ44644.1]
CE7
  I3J23_11455 [QSZ43408.1]
CE9
  I3J23_06930 (NagA) [QSZ46215.1]
CE14
  I3J23_01070 (Bshb1) [QSZ45129.1]
AA10
  I3J23_18600 [QSZ44736.1]
CBM50
  I3J23_16215 [QSZ44271.1]
  I3J23_01340 [QSZ45183.1]
  I3J23_03290 (SafA) [QSZ45556.1]
  I3J23_16015 [QSZ44235.1]
  I3J23_16150 [QSZ44260.1]
  I3J23_03430 [QSZ45584.1]
  I3J23_16780 [QSZ46951.1]
CBM50+CBM50
  I3J23_19525 [QSZ44912.1]
  I3J23_14620 [QSZ43971.1]
CBM50+CBM50+CBM50+CBM50
  I3J23_19645 [QSZ44935.1]
CBM50+CBM50+CBM50+CBM50+CBM50
  I3J23_14595 [QSZ43966.1]
CBM50+CBM50+GH18
  I3J23_09915 [QSZ46901.1]
  I3J23_16440 [QSZ44314.1]